EMBL GEMs Corynebacterium imitans DSM 44264: Arginine and proline metabolism
Organism: Corynebacterium imitans DSM 44264
22 reactions and 17 genes.
The model file names no subsystems; reactions are grouped by the subsystem or pathway that their identifiers have in BiGG, VMH, KEGG or MetaCyc, so a group may be only a fragment of its pathway.

1. 4-aminobutyrate transaminase, EC 2.6.1.19
   4-Aminobutanoate + 2-Oxoglutarate -> L-Glutamate + Succinic semialdehyde  (cytosol)

2. N-acetylglutamate synthase, EC 2.3.1.1
   Acetyl-CoA + L-Glutamate -> N-Acetyl-L-glutamate + CoA + H+  (cytosol)
   Genes: WP_038590409.1

3. Acetylglutamate kinase, EC 2.7.2.8
   N-Acetyl-L-glutamate + ATP -> N-Acetyl-L-glutamyl 5-phosphate + ADP  (cytosol)
   Genes: WP_038590412.1

4. N-acetyl-g-glutamyl-phosphate reductase, EC 1.2.1.38
   N-Acetyl-L-glutamate 5-semialdehyde + NADP+ + Phosphate <-> N-Acetyl-L-glutamyl 5-phosphate + H+ + NADPH  (cytosol)
   Genes: WP_038590406.1

5. Acetylornithine transaminase, EC 2.6.1.11
   N2-Acetyl-L-ornithine + 2-Oxoglutarate <-> N-Acetyl-L-glutamate 5-semialdehyde + L-Glutamate  (cytosol)
   Genes: WP_051904833.1

6. Glutamate 5-kinase, EC 2.7.2.11
   ATP + L-Glutamate -> ADP + L-Glutamate 5-phosphate  (cytosol)
   Genes: WP_038592010.1

7. Glutamate-5-semialdehyde dehydrogenase, EC 1.2.1.41
   L-Glutamate 5-phosphate + H+ + NADPH -> L-Glutamate 5-semialdehyde + NADP+ + Phosphate  (cytosol)
   Genes: WP_038592003.1

8. L-glutamate 5-semialdehyde dehydratase (spontaneous)
   L-Glutamate 5-semialdehyde -> 1-Pyrroline-5-carboxylate + H+ + H2O  (cytosol)
   Genes: none (spontaneous)

9. 1-pyrroline-5-carboxylate dehydrogenase, EC 1.5.1.12
   1-Pyrroline-5-carboxylate + 2 H2O + NAD+ -> L-Glutamate + H+ + NADH  (cytosol)
   Genes: WP_038590996.1

10. Pyrroline-5-carboxylate reductase, EC 1.5.1.2
   1-Pyrroline-5-carboxylate + 2 H+ + NADPH -> NADP+ + L-Proline  (cytosol)
   Genes: WP_084674232.1

11. Proline dehydrogenase, EC 1.5.99.8
   FAD + L-Proline -> 1-Pyrroline-5-carboxylate + FADH2 + H+  (cytosol)
   Genes: WP_038590996.1

12. Pyrroline-5-carboxylate reductase(nadh), EC 1.5.99.8
   1-Pyrroline-5-carboxylate + 2 H+ + NADH -> NAD+ + L-Proline  (cytosol)
   Genes: WP_084674232.1

13. Glutamate 5 semialdehyde dehydrogenase, EC 1.2.1.41
   L-Glutamate 5-phosphate + H+ + NADH -> L-Glutamate 5-semialdehyde + NAD+ + Phosphate  (cytosol)
   Genes: WP_038592003.1

14. Succinate-semialdehyde dehydrogenase (NAD), EC 1.2.1.24
   H2O + NAD+ + Succinic semialdehyde -> 2 H+ + NADH + Succinate  (cytosol)
   Genes: WP_038589374.1 or WP_084674317.1

15. Succinate-semialdehyde dehydrogenase (NADP), EC 1.2.1.79
   H2O + NADP+ + Succinic semialdehyde -> 2 H+ + NADPH + Succinate  (cytosol)
   Genes: WP_038589374.1 or WP_038591132.1 or WP_084674317.1

16. Acetylornithine deacetylase, EC 3.5.1.16
   N2-Acetyl-L-ornithine + H2O -> Acetate + Ornithine  (cytosol)

17. Ornithine carbamoyltransferase, EC 2.1.3.3
   Carbamoyl phosphate + Ornithine <-> L-Citrulline + H+ + Phosphate  (cytosol)
   Genes: WP_038590416.1

18. Argininosuccinate synthase, EC 6.3.4.5
   L-Aspartate + ATP + L-Citrulline -> AMP + N(omega)-(L-Arginino)succinate + H+ + Diphosphate  (cytosol)
   Genes: WP_038590421.1

19. Argininosuccinate lyase, EC 4.3.2.1
   N(omega)-(L-Arginino)succinate <-> L-Arginine + Fumarate  (cytosol)
   Genes: WP_038590423.1

20. Ornithine cyclodeaminase, EC 4.3.1.12
   Ornithine -> Ammonium + L-Proline  (cytosol)
   Genes: WP_038591765.1

21. Carbamoyl-phosphate synthase (glutamine-hydrolysing), EC 6.3.5.5
   2 ATP + L-Glutamine + H2O + Bicarbonate -> 2 ADP + Carbamoyl phosphate + L-Glutamate + 2 H+ + Phosphate  (cytosol)
   Genes: WP_038590814.1 or WP_038590819.1

22. Putrescine Transaminase, EC 2.6.1.82
   2-Oxoglutarate + Putrescine -> 4-Aminobutanal + L-Glutamate  (cytosol)